One subsystem of EMBL GEMs Chryseobacterium indologenes CI 885, a genome-scale metabolic model of Chryseobacterium indologenes CI 885: 3 reactions and 2 genes.
The model file names no subsystems; reactions are grouped by the subsystem or pathway that their identifiers have in BiGG, VMH, KEGG or MetaCyc, so a group may be only a fragment of its pathway.

1. Arabinose reductase, EC 1.1.1.2, 1.1.1.21
   L-Arabinose + H+ + NADPH <=> NADP+ + L Arabinitol  (cytosol)
   Genes: WP_062701197.1

2. FORAMD, EC 3.5.1.49
   H2O + Formamide => Formate + Ammonium  (cytosol)

3. Alpha N arabinofuranosidase
   3 H2O + Alpha L Arabinan => 3 L-Arabinose  (extracellular space)
   Genes: WP_062696158.1

Genes: WP_062701197.1, WP_062696158.1

Subsystem: Carbohydrates and related molecules